EMBL GEMs Carnobacterium iners LMG26642: Alanine and Aspartate Metabolism
Organism: Carnobacterium iners LMG26642
5 reactions and 5 genes.
The model file names no subsystems; reactions are grouped by the subsystem or pathway that their identifiers have in BiGG, VMH, KEGG or MetaCyc, so a group may be only a fragment of its pathway.

1. Alanine racemase (ALAR), EC 5.1.1.1
   L-Alanine <-> D-Alanine  (cytosol)
   Genes: WP_085558781.1

2. D-Amino acid dehydrogenase (DAAD), EC 1.4.99.1
   D-Alanine + FAD + H2O -> FADH2 + Ammonium + Pyruvate  (cytosol)
   Genes: WP_085558808.1

3. L-asparaginase (ASNN), EC 3.5.1.38
   L-Asparagine + H2O -> L-Aspartate + Ammonium  (cytosol)
   Genes: WP_085559425.1

4. Asparagine synthase (glutamine-hydrolysing) (ASNS1), EC 6.3.5.4
   L-Aspartate + ATP + L-Glutamine + H2O -> AMP + L-Asparagine + L-Glutamate + H+ + Diphosphate  (cytosol)
   Genes: WP_085560486.1

5. Aspartate transaminase (ASPTA), EC 2.6.1.1
   2-Oxoglutarate + L-Aspartate <-> L-Glutamate + Oxaloacetate  (cytosol)
   Genes: WP_085559152.1